Pathway: Monobactam biosynthesis - Ureibacillus thermophilus
KEGG pathway uth00261
Organism: Ureibacillus thermophilus (Prokaryotes > Bacteria > Bacilli > Ureibacillus)
The steps and any description are KEGG's general ones. This genome's genes are matched to them by orthology.
Class: Metabolism > Biosynthesis of other secondary metabolites

Monobactams are beta-lactam antibiotics containing a monocyclic beta-lactam nucleus, which is structurally different from penicillin and cephalosporin core structures with another fused ring. This diagram shows biosynthesis of nocardicin A, a naturally occurring monobactam, via the pentapeptide formed by condensation of L-4-hydroxyphenylglycine (L-pHPG), L-arginine and L-serine. Other naturally occurring monobactams are also shown but the biosynthetic pathway is not yet fully characterized. Sulfazecin and other 3-aminomonobactamic acid derivatives are derived from serine or threonine, and tabtoxinine-beta-lactam is a phytotoxin. Aztreonam, a synthetic monobactam originally isolated as SQ 26,180 from Chromobacterium violaceum, is the first clinically used monobactam.

## Reactions
L-Aspartate => 4-Phospho-L-aspartate. ATP + L-Aspartate <=> ADP + 4-Phospho-L-aspartate (R00480, EC 2.7.2.4). Catalysed by aspartate kinase: DKZ56_08800, DKZ56_11650.
Sulfate => Adenylyl sulfate. ATP + Sulfate <=> Diphosphate + Adenylyl sulfate (R00529, EC 2.7.7.4). Catalysed by sulfate adenylyltransferase: sat (DKZ56_12715).
Pyruvate + L-Aspartate 4-semialdehyde => (2S,4S)-4-Hydroxy-2,3,4,5-tetrahydrodipicolinate. L-Aspartate 4-semialdehyde + Pyruvate <=> (2S,4S)-4-Hydroxy-2,3,4,5-tetrahydrodipicolinate + H2O (R10147, EC 4.3.3.7). Catalysed by 4-hydroxy-tetrahydrodipicolinate synthase: dapA (DKZ56_07340), dapA (DKZ56_15055).
(2S,4S)-4-Hydroxy-2,3,4,5-tetrahydrodipicolinate => 2,3,4,5-Tetrahydrodipicolinate. 2,3,4,5-Tetrahydrodipicolinate + NAD+ + H2O <=> (2S,4S)-4-Hydroxy-2,3,4,5-tetrahydrodipicolinate + NADH + H+ (R04198, EC 1.17.1.8). Catalysed by 4-hydroxy-tetrahydrodipicolinate reductase: DKZ56_08330.
(2S,4S)-4-Hydroxy-2,3,4,5-tetrahydrodipicolinate => 2,3,4,5-Tetrahydrodipicolinate. 2,3,4,5-Tetrahydrodipicolinate + NADP+ + H2O <=> (2S,4S)-4-Hydroxy-2,3,4,5-tetrahydrodipicolinate + NADPH + H+ (R04199, EC 1.17.1.8). Catalysed by 4-hydroxy-tetrahydrodipicolinate reductase: DKZ56_08330.

## Other genes on the map
DKZ56_07335: aspartate-semialdehyde dehydrogenase [K00133; EC 1.2.1.11]
